Lysosome - Streptococcus lactarius
KEGG pathway slat04142
Organism: Streptococcus lactarius (Prokaryotes > Bacteria > Bacilli > Streptococcus)
Projected from a reference pathway through KEGG orthologs, so not all of it need apply to this organism.
Class: Cellular Processes > Transport and catabolism

Lysosomes are membrane-delimited organelles in animal cells serving as the cell's main digestive compartment to which all sorts of macromolecules are delivered for degradation. They contain more than 40 hydrolases in an acidic environment (pH of about 5). After synthesis in the ER, lysosomal enzymes are decorated with mannose-6-phosphate residues, which are recognized by mannose-6-phosphate receptors in the trans-Golgi network. They are packaged into clathrin-coated vesicles and are transported to late endosomes. Substances for digestion are acquired by the lysosomes via a series of processes including endocytosis, phagocytosis, and autophagy.

Genes
* J4854_00760: alpha-L-fucosidase [K01206; EC 3.2.1.51]
* J4854_01980: family 20 glycosylhydrolase [K12373; EC 3.2.1.52]
